L-cysteine biosynthesis in Mycolicibacterium mucogenicum DSM 44124

Class: Amino-acid biosynthesis. Proteins placed by automatic annotation (unreviewed entries).

Sub-pathway: L-cysteine from L-homocysteine and L-serine
Step 1 of 2: cystathionine beta-synthase (EC 4.2.1.22). Genes: C1S78_005165 (A0A8E4R9L4)
  L-homocysteine + L-serine = L,L-cystathionine + H2O [RHEA:10112]
